Organism: Homo sapiens
Evidence: text mining, prediction, high-throughput screens or automatic expansion of pathway diagrams; not curated as such by hand

Text-mined or predicted regulation:
Transcription factors without a cited paper, each regulates transcription of [this gene product]: FOXA1 [PAZAR, DoRothEA confidence D]

Intercellular roles and location: ecm, intracellular, transmembrane

Target: POTEE
Identifier: Q6S8J3
Protein name: POTE ankyrin domain family member E